L-phenylalanine biosynthesis in Thiocapsa roseopersicina

Class: Amino-acid biosynthesis. Proteins placed by automatic annotation (unreviewed entries).

Sub-pathway: phenylpyruvate from prephenate
Step 1 of 1: prephenate dehydratase (EC 4.2.1.51); chorismate mutase (EC 5.4.99.5). Genes: SAMN05421783_101382 (A0A1H2QR94)
  prephenate + H(+) = 3-phenylpyruvate + CO2 + H2O [RHEA:21648]
  chorismate = prephenate [RHEA:13897]
